Organism: Carpinus fangiana
Source: MapMan bin assignment (PLAZA 5.0)

Genes assigned to this bin (3):
- Cfa011319
- Cfa018579
- Cfa002087

MapMan bin: Protein modification > cysteine disulfide formation > endoplasmic reticulum > protein disulfide isomerase (PDI-L)
Identifier: 18.12.1.4
Parent bin: Protein modification > cysteine disulfide formation > endoplasmic reticulum
